Glycine biosynthesis in Micromonospora halophytica

Class: Amino-acid biosynthesis. Proteins placed by automatic annotation (unreviewed entries).

Sub-pathway: glycine from L-serine
Step 1 of 1: glycine hydroxymethyltransferase (EC 2.1.2.1). Genes: glyA (GA0070560_10123, A0A1C5GJ55), glyA (GA0070560_104135, A0A1C5HG98)
  (6R)-5,10-methylene-5,6,7,8-tetrahydrofolate + glycine + H2O = (6S)-5,6,7,8-tetrahydrofolate + L-serine [RHEA:15481]
